Organism: Rattus norvegicus (translated from human by orthology)

Regulation collected from pathway and interaction resources:
- Rock1 activates [this gene product] [ACSN, Adhesome, HPRD, HPRD-phos, Kinexus, PhosphoPoint, PhosphoSite, SIGNOR, Wang, iPTMnet, phosphoELM; PMID 10047517, 10970850, 12045227, 12778124, 12802084, 7579708, 8522586, 8527459, 9287351, 9456324, 20068231, 17447891]
- Rock2 activates [this gene product] [ACSN, HPRD, PhosphoPoint, PhosphoSite, REACH, Wang, iPTMnet, phosphoELM; PMID 10047517, 10970850, 12045227, 12778124, 12802084, 7579708, 8522586, 8527459, 9287351, 9456324, 21242007]
- Stk10 acts on [this gene product] [ELM, HPRD, PhosphoSite, iPTMnet, phosphoELM; PMID 19255442, 33836044]
- Gna13 (Guanine nucleotide-binding protein subunit alpha-13) activates [this gene product] [CA1, Cui2007, HPRD, Lit-BM-17, Wang; PMID 10816569]
- Grk2 acts on [this gene product] [HPRD, PhosphoSite, REACH, iPTMnet, phosphoELM; PMID 21903131]
- Lrrk2 activates [this gene product] [HPRD, Kinexus, PhosphoSite, SIGNOR, iPTMnet, phosphoELM; PMID 17447891]
- Prkca acts on [this gene product] [NetworKIN, Wang; PMID 17570479]
- Rhoa (Transforming protein RhoA) activates [this gene product] [SIGNOR, iPTMnet; PMID 35267019]
- Signalling regulators without a cited paper, each activates [this gene product]: A6J6S3, Prkce, Prkd1 [Wang]; Prkcq [HPRD, PhosphoSite, Wang, iPTMnet, phosphoELM]; Sdc2 [KEGG, Wang]
- Signalling regulators without a cited paper, each inhibits [this gene product]: Capn1, Capn2 [Wang]
- Signalling regulators without a cited paper, each acts on [this gene product]: Map3k8 [HPRD, PhosphoSite, iPTMnet, phosphoELM]; Map4k4 [PhosphoSite, iPTMnet]; Slk [PhosphoSite]
- A0A0G2JSI8 regulates transcription of [this gene product] [HTRIdb; PMID 20610535]
- A6K0T7 represses transcription of [this gene product] [SIGNOR, TRRUST, DoRothEA confidence D; PMID 21132541]
- Binding partners, no direction known: Ezr [Adhesome, HINT, HPRD, IntAct, Lit-BM-17; PMID 9501018, 26496610, 29568061, 33961781, 35271311, 23414517]; Icam2 [BioGRID, HPRD; PMID 11375520]; Itgb2 [Adhesome, DOMINO, HPRD, Lit-BM-17, SPIKE; PMID 17321526]

Target: Rdx
Identifier: A0A8I5Y0V6